Isopentenyl diphosphate biosynthesis via mevalonate pathway in Laticauda laticaudata

Class: Isoprenoid biosynthesis. Proteins placed by automatic annotation (unreviewed entries).

Sub-pathway: isopentenyl diphosphate from (R)-mevalonate
Step 1 of 3: mevalonate kinase (EC 2.7.1.36). Genes: MVK (A0A8C5T0K3)
  (R)-mevalonate + ATP = (R)-5-phosphomevalonate + ADP + H(+) [RHEA:17065]
Step 2 of 3: phosphomevalonate kinase (EC 2.7.4.2). Genes: PMVK (A0A8C5SVW3)
  (R)-5-phosphomevalonate + ATP = (R)-5-diphosphomevalonate + ADP [RHEA:16341]
